Coenzyme A biosynthesis in Faecalibacterium prausnitzii L2-6

Class: Cofactor biosynthesis. Proteins placed by automatic annotation (unreviewed entries).

Sub-pathway: CoA from (R)-pantothenate
Step 1 of 5: pantothenate kinase (EC 2.7.1.33). Genes: coaX (FP2_20540, D4JZJ7), coaX (FP2_25870, D4K0V0)
  (R)-pantothenate + ATP = (R)-4'-phosphopantothenate + ADP + H(+) [RHEA:16373]
Step 3 of 5: phosphopantothenoylcysteine decarboxylase (EC 4.1.1.36); phosphopantothenate--cysteine ligase (CTP) (EC 6.3.2.5). Genes: coaBC (FP2_25850, D4K0U8)
  N-[(R)-4-phosphopantothenoyl]-L-cysteine + H(+) = (R)-4'-phosphopantetheine + CO2 [RHEA:16793]
  (R)-4'-phosphopantothenate + L-cysteine + CTP = N-[(R)-4-phosphopantothenoyl]-L-cysteine + CMP + diphosphate + H(+) [RHEA:19397]
Step 4 of 5: pantetheine-phosphate adenylyltransferase (EC 2.7.7.3). Genes: coaD (FP2_20610, D4JZK4)
  (R)-4'-phosphopantetheine + ATP + H(+) = 3'-dephospho-CoA + diphosphate [RHEA:19801]
Step 5 of 5: dephospho-CoA kinase (EC 2.7.1.24). Genes: coaE (FP2_08230, D4K4H1)
  3'-dephospho-CoA + ATP = ADP + CoA + H(+) [RHEA:18245]
